Trehalose biosynthesis in Massilia oculi

Class: Glycan biosynthesis. Proteins placed by automatic annotation (unreviewed entries).

Member: trehalose-phosphatase (EC 3.1.3.12). Genes: otsB (DIR46_10750, A0A2S2DHL5)
  alpha,alpha-trehalose 6-phosphate + H2O = alpha,alpha-trehalose + phosphate [RHEA:23420]
